16bestgem Pythium ultimum: superpathway of 5-aminoimidazole ribonucleotide biosynthesis
Organism: Globisporangium ultimum
4 reactions and 8 genes.

1. 5-Phospho-D-ribosylamine:glycine ligase (ADP-forming) (GLYRIBONUCSYN-RXN)
   5-phospho-β-D-ribosylamine + ATP + glycine → H+ + ADP + phosphate + N1-(5-phospho-β-D-ribosyl)glycinamide  (cytosol)
   Genes: (PYU1_T010167) or (PYU1_T009515) or (PYU1_T005796) or (PYU1_T003700)

2. 2-(Formamido)-N1-(5-phosphoribosyl)acetamidine cyclo-ligase (AIRS-RXN)
   ATP + 2-(formamido)-N1-(5-phospho-β-D-ribosyl)acetamidine → H+ + ADP + phosphate + 5-amino-1-(5-phospho-β-D-ribosyl)imidazole  (cytosol)
   Genes: (PYU1_T010167) or (PYU1_T005796) or (PYU1_T009515)

3. 5'-Phosphoribosylformylglycinamide:L-glutamine amido-ligase (FGAMSYN-RXN)
   N2-formyl-N1-(5-phospho-β-D-ribosyl)glycinamide + ATP + L-glutamine + H2O → H+ + L-glutamate + ADP + phosphate + 2-(formamido)-N1-(5-phospho-β-D-ribosyl)acetamidine  (cytosol)
   Genes: (PYU1_T012368) or (PYU1_T003825)

4. 5-Phosphoribosylamine:pyrophosphate phosphoribosyltransferase (PRPPAMIDOTRANS-RXN)
   5-phospho-β-D-ribosylamine + diphosphate + L-glutamate ⇌ 5-phospho-α-D-ribose 1-diphosphate + L-glutamine + H2O  (cytosol)
   Genes: (PYU1_T005974) or (PYU1_T002247)